A KEGG organism pathway
Organism: Anabaena sp. WA102 (Prokaryotes > Bacteria > Cyanobacteriota > Anabaena)
The steps and any description are KEGG's general ones. This genome's genes are matched to them by orthology.

Reactions
5-Fluoromuconolactone => 2-Maleylacetate. 5-Fluoromuconolactone + H2O <=> 2-Maleylacetate + Hydrofluoric acid (R08120, EC 3.1.1.45). Catalysed by carboxymethylenebutenolidase: AA650_18930, AA650_02815.
4-Fluoromuconolactone => 2-Maleylacetate. 4-Fluoromuconolactone + H2O <=> 2-Maleylacetate + Hydrofluoric acid (R08121, EC 3.1.1.45). Catalysed by carboxymethylenebutenolidase: AA650_18930, AA650_02815.

Name of this pathway: Fluorobenzoate degradation - Anabaena sp. WA102
KEGG pathway awa00364
Class: Metabolism > Xenobiotics biodegradation and metabolism
